A KEGG organism pathway
Organism: Mycolicibacterium tokaiense (Prokaryotes > Bacteria > Actinomycetota > Mycolicibacterium)
The steps and any description are KEGG's general ones. This genome's genes are matched to them by orthology.

[Reactions]
* Chorismate <=> Isochorismate (R01717, EC 5.4.4.2). Catalysed by isochorismate synthase: MTOK_35790.
* 2,3-Dihydroxybenzoate => Enterochelin. 6 ATP + 3 2,3-Dihydroxybenzoate + 3 L-Serine <=> Enterochelin + 6 AMP + 6 Diphosphate (R07644, EC 6.3.2.14). Catalysed by enterobactin synthetase component D / holo-[acyl-carrier protein] synthase: MTOK_41120.

[Other genes on the map]
* MTOK_59170: 2,3-dihydroxybenzoate-AMP ligase [K04787; EC 6.3.2.-]
* mbtB (MTOK_59160): phenyloxazoline synthase MbtB [K04788]
* mbtE (MTOK_59120): non-ribosomal peptide synthetase [K04789]
* MTOK_59140: polyketide synthase [K04790]
* mbtD (MTOK_59130): polyketide synthase [K04791]
* MTOK_59110: non-ribosomal peptide synthetase [K04792]
* mbtG (MTOK_59100): L-lysine N6-monooxygenase MbtG [K04793]

The pathway described above: Biosynthesis of siderophore group nonribosomal peptides - Mycolicibacterium tokaiense
KEGG pathway mty01053
Class: Metabolism > Metabolism of terpenoids and polyketides
